Pathway: Carbapenem biosynthesis - Nitrosomonas stercoris
KEGG pathway nst00332
Organism: Nitrosomonas stercoris (Prokaryotes > Bacteria > Betaproteobacteria > Nitrosomonas)
Projected from a reference pathway through KEGG orthologs, so not all of it need apply to this organism.
Class: Metabolism > Biosynthesis of other secondary metabolites

Carbapenems are broad-spectrum beta-lactam antibiotics, which are often considered as the antibiotics of last resort. A naturally occurring carbapenem, thienamycin, was first discovered in Streptomyces cattleya. This diagram shows how a simple carbapenem, carbapenem-3-carboxylate, is synthesized from malonyl-CoA and pyrroline-5-carboxylate. For structurally complex carbapenems, such as thienamycin, olivanic acid, epi-thienamycin and carbapenems of the OA-6129 group, uncertainty remains about the mechanism and timing for the inversion of the C-5 carbapenam bridgehead, the desaturation of the C-2/C-3 bond and the attachment of the C-2 and C-6 side chains.

## Reactions
L-Glutamate => L-Glutamyl 5-phosphate. ATP + L-Glutamate <=> ADP + L-Glutamyl 5-phosphate (R00239, EC 2.7.2.11). Catalysed by glutamate 5-kinase: Nstercoris_01621.
L-Glutamyl 5-phosphate => L-Glutamate 5-semialdehyde. L-Glutamate 5-semialdehyde + Orthophosphate + NADP+ <=> L-Glutamyl 5-phosphate + NADPH + H+ (R03313, EC 1.2.1.41). Catalysed by glutamate-5-semialdehyde dehydrogenase: Nstercoris_02033.
